Trichoderma cerinum TUCIM 2977 v1.0 (Trice1)
============================================

Carbohydrate-active enzymes of this genome, by CAZy family (JGI protein ids).
Taxonomy ID: 202912
Lineage: cellular organisms; Eukaryota; Opisthokonta; Fungi; Dikarya; Ascomycota; saccharomyceta; Pezizomycotina; leotiomyceta; sordariomyceta; Sordariomycetes; Hypocreomycetidae; Hypocreales; Hypocreaceae; Trichoderma
PMID: 41775999
Glycoside Hydrolases (GH) in 285 proteins; GlycosylTransferases (GT) in 103 proteins; Polysaccharide Lyases (PL) in 8 proteins; Carbohydrate Esterases (CE) in 16 proteins; Auxiliary Activitys (AA) in 41 proteins; Carbohydrate-Binding Modules (CBM) in 64 proteins

GH1
  504524
  12551
  233251
  514541
GH2
  474824
  295121
  505079
  335125
  506171
  144387
  513489
  470070
  247150
  185542
GH3
  478723
  487540
  507153
  130236
  508137
  493150
  513373
  500663
  224328
  509486
  464717
  500792
  500690
  512766
  130049
  50672
  518450
  146835
  504861
  487780
GH4
  145449
GH5
  234705
  491981
  358905
  518636
  503456
  426743
  484239
  482468
GH5+CBM1
  283799
GH7+CBM1
  495654
  494284
GH10
  494231
  492716
GH11
  485861
  519563
  470955
  515872
GH11+CBM1
  496806
GH12
  144065
  467325
  496412
GH13
  302647
  50916
  178903
  519403
  179394
  510124
  500819
GH13+GH133
  469633
GH15
  516378
GH15+CBM20
  506250
GH16
  126785
  487436
  38717
  513270
  496831
  422539
  517604
  265041
  39981
  471285
  492526
  216658
  29754
  471699
  495324
  301773
GH17
  123387
  446580
  474935
  496546
  505887
  87431
GH18
  108491
  507233
  491749
  512789
  289179
  242787
  166543
  349979
  504350
  476241
  437180
  145129
  248478
  446999
  79313
  415965
  473168
  90373
GH18+CBM1
  496748
  519766
  512872
  509575
  516811
  499259
GH20
  172798
  177941
  472042
GH24
  429410
GH25
  369628
GH27
  519745
  396219
  147550
  496194
  93684
  488692
  395442
  513599
  333248
GH28
  519733
  491433
  507330
  508549
  516982
GH30
  50130
  486002
  484241
  395783
  514240
GH31
  490825
  442965
  500439
  500622
  507318
GH35
  75632
GH36
  484753
  397556
GH37
  85178
  511083
GH38
  509704
  465177
GH39
  492525
  145673
  504926
GH43+CBM6
  496825
GH43+CBM66
  325786
GH43+CBM91
  499751
  511788
GH43+CBMnc
  302454
GH45+CBM1
  426651
  508909
GH47
  489835
  510157
  488470
  340559
  65882
  258899
  309759
GH47+AA12
  505949
GH54+CBM42
  509548
  481456
GH55
  518863
  42232
  506427
  467771
  504802
  514788
  335198
  489383
  106939
  398284
GH62
  499377
GH62+CBM1
  303824
GH63
  518971
GH64
  492116
  471284
  512882
GH65+CBMnc
  44351
GH67
  501303
GH71
  304684
  494486
  190640
  512623
GH71+CBM24+CBM24
  499376
  368473
GH72
  97301
  506745
  465307
GH72+CBM43
  399417
  489645
  303229
GH74+CBM1
  427259
GH75
  513247
  475746
  512596
  509018
  471633
GH76
  507247
  480951
  517925
  423111
  506765
  517385
  220528
  66677
GH78
  474150
  510596
  496836
  500664
GH79
  140092
  489513
  300632
  514176
GH81
  361993
GH81+CBM92
  474418
GH88
  519755
  510191
  134295
GH89
  10115
GH92
  261188
  512824
  389567
  265373
  300586
  472034
  224527
GH93
  489171
  469144
GH95
  395689
  475845
  485769
  494713
GH105
  394357
GH114
  498619
GH115
  361910
GH125
  497146
  503154
GH127
  500606
GH128
  518632
  193402
  469562
  483341
  471665
GH132
  210022
  168584
GH142+CBMnc
  513629
GH152
  509307
GH154
  416528
  519753
GH195
  474844
  499492
GHnc
  226876
  323822
  503875
  519083
  519734
  489488
  471072
  492087
  465726
  469124
  519555
  497208
  512546
  517481
  514534
  499405
GT1
  496711
  354975
  306524
  503241
  105192
  476587
  508899
  145777
  162970
  511807
  177641
GT2
  298952
  464741
  509666
  229353
  481768
  479736
  512497
  500393
  485570
  485200
  505773
  231113
  496089
  308919
GT3
  462068
GT4
  510526
  95881
  497934
  498405
  449676
GT8
  327643
  474049
  60856
  518826
GT15
  133057
  445459
  156074
  390815
GT17
  84806
GT20
  469574
  149745
  307219
  337037
GT21
  138785
GT22
  69338
  384073
  122615
  482772
GT24
  503706
GT31
  393798
  503145
GT32
  310352
  494300
  432305
  327520
  133859
  392803
  61849
  133861
  399540
GT33
  222710
GT34
  434512
  505387
GT35
  221153
GT39
  488487
  497598
  479569
GT41
  409737
GT48
  244529
GT50
  517241
GT57
  517947
  82641
GT58
  507711
GT59
  389985
GT62
  485265
  41062
  231450
GT64
  392806
  307051
GT66
  16837
GT69
  488489
  495929
  491936
  349297
GT71
  509266
GT76
  258976
GT90
  483123
  505340
  349748
  487629
  496450
  510896
GTnc
  261348
  465016
  458565
  372492
  468727
  81083
  503130
  465272
  244645
  472440
PL7
  496574
  516787
  493158
PL8
  449652
PL20
  517479
  516648
PL38
  492786
  454661
CE5
  514148
  296469
  494232
  411349
  492142
CE5+CBM1
  493526
CE8
  482963
CE9
  519983
  493151
  487121
CE16
  490533
  481278
  85757
AA1
  492254
  496687
  494372
  59783
  471758
  287093
  20014
  515352
AA2
  123664
AA3
  514255
  88449
  512647
  470117
  426572
  50865
  510332
  443385
  505613
  466057
  132973
  372609
  509606
  235771
  491965
  504519
  495594
  518651
  148216
  515343
  493187
AA5
  24057
AA6
  164008
AA9
  185097
  504123
AA9+CBM1
  496832
AA11
  481270
  14890
  140165
AA14
  129702
  474398
CBM1
  496834
  494280
CBM1+CE15
  334910
CBM1+GH5
  498913
  489498
CBM1+GH6
  507822
CBM18+CE4+CBM18
  50886
CBM18+CE4+CBM18+CBM18
  512493
CBM18+GH16
  132038
CBM18+GH18
  514937
CBM21
  465638
CBM48
  473783
CBM48+GH13
  252786
CBM50
  502834
  302258
  447262
CBM50+CBM18+GH18
  519046
  516986
  512558
CBM50+CBM50+CBM18+GH18
  514282
CBM50+CBM50+CBM50
  517101
  134438
CBM50+CBM50+CBM50+CBM50+CBM50+CBM50+CBM50
  494575
CBMnc
  473008
  155181
  493254
  490036
  512074